Organism: Halalkalibacter hemicellulosilyticusJCM 9152. Proteins placed by automatic annotation (unreviewed entries).

Sub-pathway: S-methyl-5-thio-alpha-D-ribose 1-phosphate from S-methyl-5'-thioadenosine (hydrolase route)
Step 1 of 2: adenosylhomocysteine nucleosidase (EC 3.2.2.9); methylthioadenosine nucleosidase (EC 3.2.2.16). Genes: mtnN (JCM9152_3747, W4QKP9)
  S-methyl-5'-thioadenosine + H2O = 5-(methylsulfanyl)-D-ribose + adenine [RHEA:13617]
  5'-deoxyadenosine + H2O = 5-deoxy-D-ribose + adenine [RHEA:29859]
  S-adenosyl-L-homocysteine + H2O = S-(5-deoxy-D-ribos-5-yl)-L-homocysteine + adenine [RHEA:17805]
Step 2 of 2: S-methyl-5-thioribose kinase (EC 2.7.1.100). Genes: mtnK (JCM9152_2430, W4QI50)
  5-(methylsulfanyl)-D-ribose + ATP = 5-(methylsulfanyl)-alpha-D-ribose 1-phosphate + ADP + H(+) [RHEA:22312]

Sub-pathway: L-methionine from S-methyl-5-thio-alpha-D-ribose 1-phosphate
Step 1 of 6: S-methyl-5-thioribose-1-phosphate isomerase (EC 5.3.1.23). Genes: mtnA (JCM9152_2429, W4QH73)
  5-(methylsulfanyl)-alpha-D-ribose 1-phosphate = 5-(methylsulfanyl)-D-ribulose 1-phosphate [RHEA:19989]
Step 2 of 6: methylthioribulose 1-phosphate dehydratase (EC 4.2.1.109). Genes: mtnB (JCM9152_2433, W4QGF8)
  5-(methylsulfanyl)-D-ribulose 1-phosphate = 5-methylsulfanyl-2,3-dioxopentyl phosphate + H2O [RHEA:15549]
Step 3 of 6: 2,3-diketo-5-methylthiopentyl-1-phosphate enolase (EC 5.3.2.5). Genes: mtnW (JCM9152_2431, W4QFX6)
  5-methylsulfanyl-2,3-dioxopentyl phosphate = 2-hydroxy-5-methylsulfanyl-3-oxopent-1-enyl phosphate [RHEA:18769]
Step 4 of 6: 2-hydroxy-3-keto-5-methylthiopentenyl-1-phosphate phosphatase (EC 3.1.3.87). Genes: mtnX (JCM9152_2432, W4QG01)
  2-hydroxy-5-methylsulfanyl-3-oxopent-1-enyl phosphate + H2O = 1,2-dihydroxy-5-(methylsulfanyl)pent-1-en-3-one + phosphate [RHEA:14481]
Step 5 of 6: acireductone dioxygenase (Fe(2+)-requiring) (EC 1.13.11.54); acireductone dioxygenase (Ni(2+)-requiring) (EC 1.13.11.53). Genes: mtnD (JCM9152_2434, W4QH78)
  1,2-dihydroxy-5-(methylsulfanyl)pent-1-en-3-one + O2 = 4-methylsulfanyl-2-oxobutanoate + formate + 2 H(+) [RHEA:24504]
  1,2-dihydroxy-5-(methylsulfanyl)pent-1-en-3-one + O2 = 3-(methylsulfanyl)propanoate + CO + formate + 2 H(+) [RHEA:14161]

Not placed at a step:
Other members. Genes: JCM9152_3934 (W4QJV0)

Pathway: L-methionine biosynthesis via salvage pathway (amino-acid biosynthesis) in Halalkalibacter hemicellulosilyticusJCM 9152.
